DNA replication - Vibrio neocaledonicus
KEGG pathway vnl03030
Organism: Vibrio neocaledonicus (Prokaryotes > Bacteria > other Gammaproteobacteria > Vibrio)
Genes are placed on KEGG's reference pathway by orthology. The organism may not use every step.
Only part of this genome's gene assignments is listed here.
Class: Genetic Information Processing > Replication and repair

Genes
* ligA (D3H41_04095): NAD-dependent DNA ligase LigA [K01972; EC 6.5.1.2]
* D3H41_14880: replicative DNA helicase [K02314; EC 5.6.2.3]
* D3H41_01865: DNA primase [K02316; EC 2.7.7.101]
* D3H41_00520: DNA polymerase I [K02335; EC 2.7.7.7]
* D3H41_12515: DNA polymerase III subunit alpha [K02337; EC 2.7.7.7]
* D3H41_00010: DNA polymerase III subunit beta [K02338; EC 2.7.7.7]
* D3H41_14400: DNA polymerase III subunit chi [K02339; EC 2.7.7.7]
* D3H41_03630: DNA polymerase III subunit delta [K02340; EC 2.7.7.7]
* D3H41_11270: DNA polymerase III subunit delta' [K02341; EC 2.7.7.7]
* D3H41_06975: 3'-5' exonuclease [K02342; EC 2.7.7.7]
* D3H41_10425: 3'-5' exonuclease [K02342; EC 2.7.7.7]
* D3H41_12460: DNA polymerase III subunit epsilon [K02342; EC 2.7.7.7]
* D3H41_15605: 3'-5' exonuclease [K02342; EC 2.7.7.7]
* D3H41_17365: 3'-5' exonuclease [K02342; EC 2.7.7.7]
* D3H41_18825: 3'-5' exonuclease [K02342; EC 2.7.7.7]
* D3H41_11865: DNA polymerase III subunit gamma/tau [K02343; EC 2.7.7.7]
* D3H41_13205: DNA polymerase III subunit psi [K02344; EC 2.7.7.7]
* ssb (D3H41_14715): single-strand DNA-binding protein [K03111]
* D3H41_05450: ribonuclease HI [K03469; EC 3.1.26.4]
* D3H41_12465: ribonuclease HI [K03469; EC 3.1.26.4]
* D3H41_12520: ribonuclease HII [K03470; EC 3.1.26.4]
